1-deoxy-D-xylulose 5-phosphate biosynthesis in Sphingobium indicum UT26S

Class: Metabolic intermediate biosynthesis. Proteins placed by automatic annotation (unreviewed entries).

Sub-pathway: 1-deoxy-D-xylulose 5-phosphate from D-glyceraldehyde 3-phosphate and pyruvate
Step 1 of 1: 1-deoxy-D-xylulose-5-phosphate synthase (EC 2.2.1.7). Genes: dxs (SJA_C1-22860, D4Z3D8)
  D-glyceraldehyde 3-phosphate + pyruvate + H(+) = 1-deoxy-D-xylulose 5-phosphate + CO2 [RHEA:12605]
